HLA-B
Organism: Homo sapiens
Evidence: text mining, prediction, high-throughput screens or automatic expansion of pathway diagrams; not curated as such by hand
Identifier: P01889
Protein name: HLA class I histocompatibility antigen, B alpha chain

Text-mined or predicted regulation:
1. CUX1 (Homeobox protein cut-like 1) represses transcription of HLA-B [GEREDB; PMID 11084046]
2. CUX1 (Protein CASP) represses transcription of HLA-B [GEREDB; PMID 11084046]
3. TP53 (Cellular tumor antigen p53) represses transcription of HLA-B [ExTRI, GEREDB, PAZAR, DoRothEA confidence D; PMID 9839551]
4. Transcription factors without a cited paper, each regulates transcription of HLA-B: FOS, TAL1 [PAZAR, DoRothEA confidence D]; NFKB1, POU2F2, RFX5, SPI1 [ENCODE-proximal]